EMBL GEMs Streptomyces cacaoi subsp cacaoi NRRL B 1220: Nucleotide Salvage Pathway
Organism: Streptomyces cacaoi subsp cacaoi NRRL B 1220
89 reactions and 66 genes.
The model file names no subsystems; reactions are grouped by the subsystem or pathway that their identifiers have in BiGG, VMH, KEGG or MetaCyc, so a group may be only a fragment of its pathway.

- Adenosine + H+ + H2O => Inosine + Ammonium in the cytosol. Adenosine deaminase (EC 3.5.4.4), encoded by SCA03_RS24340 [WP_030888764_1] or WP_030890565.1 or SCA03_RS18270 [WP_078873251_1].
- Inosine + Phosphate <=> Hypoxanthine + Alpha-D-Ribose 1-phosphate in the cytosol. Purine-nucleoside phosphorylase (Inosine) (EC 2.4.2.15), encoded by SCA03_RS33555 [WP_030888696_1].
- H2O + Hypoxanthine + NAD+ => H+ + NADH + Xanthine in the cytosol. Hypoxanthine dehydrogenase (EC 1.17.1.4), encoded by SCA03_RS31260 [WP_030886069_1] or SCA03_RS02870 [WP_086814465_1].
- Phosphate + Xanthosine <=> Alpha-D-Ribose 1-phosphate + Xanthine in the cytosol. Purine-nucleoside phosphorylase (Xanthosine) (EC 2.4.2.1), encoded by SCA03_RS33555 [WP_030888696_1].
- Adenosine + Phosphate <=> Adenine + Alpha-D-Ribose 1-phosphate in the cytosol. Purine-nucleoside phosphorylase (Adenosine) (EC 2.4.2.1), encoded by SCA03_RS33555 [WP_030888696_1].
- Adenine + H+ + H2O => Hypoxanthine + Ammonium in the cytosol. Adenine deaminase (EC 3.5.4.2), encoded by WP_086814589.1 or SCA03_RS06715 [WP_086818204_1].
- Hypoxanthine + 5-Phospho-alpha-D-ribose 1-diphosphate => IMP + Diphosphate in the cytosol. Hypoxanthine phosphoribosyltransferase (Hypoxanthine) (EC 2.4.2.8), encoded by SCA03_RS22045 [WP_030880583_1] or hpt [WP_030891083_1].
- Deoxyinosine + Phosphate <=> 2-Deoxy-D-ribose 1-phosphate + Hypoxanthine in the cytosol. Purine-nucleoside phosphorylase (Deoxyinosine) (EC 2.4.2.4), encoded by SCA03_RS33555 [WP_030888696_1].
- Deoxyadenosine + Phosphate <=> 2-Deoxy-D-ribose 1-phosphate + Adenine in the cytosol. Purine-nucleoside phosphorylase (Deoxyadenosine) (EC 2.4.2.1), encoded by SCA03_RS33555 [WP_030888696_1].
- Deoxyguanosine + Phosphate <=> 2-Deoxy-D-ribose 1-phosphate + Guanine in the cytosol. Purine-nucleoside phosphorylase (Deoxyguanosine) (EC 2.4.2.4), encoded by SCA03_RS33555 [WP_030888696_1].
- Phosphate + Thymidine <=> 2-Deoxy-D-ribose 1-phosphate + Thymine in the cytosol. Thymidine phosphorylase (EC 2.4.2.4), encoded by SCA03_RS24365 [WP_086817555_1].
- Guanine + H+ + H2O => Ammonium + Xanthine in the cytosol. Guanine deaminase (EC 3.5.4.3), encoded by SCA03_RS17500 [WP_086814962_1] or WP_086815376.1.
- H2O + NAD+ + Xanthine => H+ + NADH + Urate in the cytosol. Xanthine dehydrogenase (EC 1.17.1.4), encoded by SCA03_RS31260 [WP_030886069_1] or WP_078873135.1 or SCA03_RS02870 [WP_086814465_1].
- 5-Phospho-alpha-D-ribose 1-diphosphate + Xanthine => Diphosphate + Xanthosine 5'-phosphate in the cytosol. Xanthine phosphoribosyltransferase (EC 2.4.2.8), encoded by SCA03_RS22045 [WP_030880583_1].
- Guanine + 5-Phospho-alpha-D-ribose 1-diphosphate => GMP + Diphosphate in the cytosol. Guanine phosphoribosyltransferase (EC 2.4.2.8), encoded by SCA03_RS22045 [WP_030880583_1].
- ATP + GMP <=> ADP + GDP in the cytosol. Guanylate kinase (GMP:ATP) (EC 2.7.4.8), encoded by gmk [WP_051846755_1].
- Guanosine + Phosphate <=> Guanine + Alpha-D-Ribose 1-phosphate in the cytosol. Purine-nucleoside phosphorylase (Guanosine) (EC 2.4.2.15), encoded by SCA03_RS33555 [WP_030888696_1].
- Adenine + 5-Phospho-alpha-D-ribose 1-diphosphate => AMP + Diphosphate in the cytosol. Adenine phosphoribosyltransferase (EC 2.4.2.8), encoded by SCA03_RS16790 [WP_078872766_1].
- AMP + ATP <=> 2 ADP in the cytosol. Adenylate kinase (EC 2.7.4.3), encoded by SCA03_RS06370 [WP_030883939_1].
- AMP + GTP <=> ADP + GDP in the cytosol. Adentylate kinase (GTP) (EC 2.7.4.4), encoded by SCA03_RS06370 [WP_030883939_1].
- ATP => CAMP + Diphosphate in the cytosol. Adenylate cyclase (EC 4.6.1.1), encoded by SCA03_RS03315 [WP_078873976_1] or SCA03_RS33090 [WP_086816661_1].
- CAMP + H2O => AMP + H+ in the cytosol. 3',5'-cyclic-nucleotide phosphodiesterase (EC 3.1.4.53), encoded by SCA03_RS20785 [WP_086815341_1].
- Adenosine + ATP => ADP + AMP + H+ in the cytosol. Adenosine kinase (EC 2.7.1.74), encoded by SCA03_RS23545 [WP_030881640_1] or SCA03_RS06370 [WP_030883939_1].
- ADPribose + H2O => AMP + 2 H+ + Alpha-D-Ribose 5-phosphate in the cytosol. ADPribose diphosphatase (EC 3.6.1.13), encoded by SCA03_RS15340 [WP_030876306_1] or SCA03_RS27315 [WP_030876551_1] or SCA03_RS22615 [WP_030891124_1] or SCA03_RS28045 [WP_030895654_1] or WP_051845844.1 or SCA03_RS11245 [WP_086814807_1] or SCA03_RS22115 [WP_086815381_1].
- ATP + H+ + H2O => ITP + Ammonium in the cytosol. ATP amine hydrolysis (spontaneous) (EC 3.5.4.18), spontaneous (no gene).
- AMP + ITP <=> ADP + IDP in the cytosol. Adentylate kinase (ITP), encoded by SCA03_RS06370 [WP_030883939_1].
- H2O + ITP => H+ + IDP + Phosphate in the cytosol. Nucleoside-triphosphatase (ITP) (EC 3.6.1.5), encoded by rsgA [WP_030876408_1] or WP_086815377.1.
- H2O + ITP => H+ + IMP + Diphosphate in the cytosol. Nucleoside triphosphate pyrophosphorylase (itp) (EC 3.6.1.8), encoded by rdgB [WP_030889508_1].
- Cytosine + H+ + H2O => Ammonium + Uracil in the cytosol. Cytosine deaminase (EC 3.5.4.1), encoded by tadA [WP_086817935_1].
- 5-Phospho-alpha-D-ribose 1-diphosphate + Uracil => Diphosphate + UMP in the cytosol. Uracil phosphoribosyltransferase (EC 2.4.2.9), encoded by pyrR [WP_030875655_1] or upp [WP_086817810_1].
- H2O + UMP => Phosphate + Uridine in the cytosol. 5'-nucleotidase (UMP) (EC 3.1.3.5), no gene assigned.
- ATP + Uridine => ADP + H+ + UMP in the cytosol. Uridine kinase  ATPUridine (EC 2.7.1.48), encoded by SCA03_RS01270 [WP_086815448_1] or SCA03_RS33985 [WP_086815644_1].
- ATP + UMP <=> ADP + UDP in the cytosol. UMP kinase (EC 2.7.4.4), encoded by pyrH [WP_030890604_1] or WP_086813943.1.
- GTP + Uridine => GDP + H+ + UMP in the cytosol. Uridine kinase (GTP:Uridine) (EC 2.7.1.48), encoded by SCA03_RS01270 [WP_086815448_1] or SCA03_RS33985 [WP_086815644_1].
- Cytidine + H+ + H2O => Ammonium + Uridine in the cytosol. Cytidine deaminase (EC 3.5.4.5), encoded by WP_086814623.1.
- ATP + Cytidine => ADP + CMP + H+ in the cytosol. ATP:cytidine 5'-phosphotransferase (EC 2.7.1.48), encoded by SCA03_RS01270 [WP_086815448_1].
- Cytidine + GTP => CMP + GDP + H+ in the cytosol. Cytidine kinase (GTP) (EC 2.7.1.48), encoded by SCA03_RS01270 [WP_086815448_1] or SCA03_RS33985 [WP_086815644_1].
- ATP + CMP <=> ADP + CDP in the cytosol. Cytidylate kinase (CMP) (EC 2.7.4.25), encoded by WP_086813943.1.
- ATP + CDP <=> ADP + CTP in the cytosol. Nucleoside-diphosphate kinase (ATP:CDP) (EC 2.7.4.6), encoded by ndk [WP_030886256_1].
- CTP + H2O => CDP + H+ + Phosphate in the cytosol. Nucleoside-triphosphatase (CTP) (EC 3.6.1.5), encoded by rsgA [WP_030876408_1] or WP_086815377.1.
- CDP + Reduced thioredoxin => DCDP + H2O + Oxidized thioredoxin in the cytosol. Ribonucleoside-diphosphate reductase (CDP) (EC 1.17.4.1), encoded by SCA03_RS12365 [WP_030877132_1] or trxA [WP_030885992_1] or trxA [WP_030890038_1] or (WP_030876380.1 and WP_086815089.1).
- ATP + DCMP <=> ADP + DCDP in the cytosol. Cytidylate kinase (dCMP) (EC 2.7.4.25), encoded by WP_086813943.1.
- ATP + DCDP <=> ADP + DCTP in the cytosol. Nucleoside-diphosphate kinase (ATP:dCDP) (EC 2.7.4.6), encoded by ndk [WP_030886256_1].
- DCTP + H+ + H2O => DUTP + Ammonium in the cytosol. DCTP deaminase (EC 3.5.4.13), encoded by dcd [WP_030880585_1].
- DUTP + H2O => DUMP + H+ + Diphosphate in the cytosol. DUTP diphosphatase (EC 3.6.1.23), encoded by WP_086817058.1.
- DUMP + H2O => Deoxyuridine + Phosphate in the cytosol. 5'-nucleotidase (dUMP) (EC 3.1.3.89), encoded by SCA03_RS26535 [WP_086817127_1].
- ATP + Deoxyuridine => ADP + DUMP + H+ in the cytosol. Deoxyuridine kinase (ATP:Deoxyuridine) (EC 2.7.1.21), encoded by SCA03_RS12515 [WP_030877050_1].
- DUMP + 5,10-Methylenetetrahydrofolate => 7,8-Dihydrofolate + DTMP in the cytosol. Thymidylate synthase (EC 2.1.1.45), encoded by SCA03_RS11395 [WP_086814948_1] or WP_086817816.1.
- ATP + DTMP <=> ADP + DTDP in the cytosol. DTMP kinase (EC 2.7.4.9), encoded by tmk [WP_086815306_1].
- ATP + DTDP <=> ADP + DTTP in the cytosol. Nucleoside-diphosphate kinase (ATP:dTDP) (EC 2.7.4.6), encoded by ndk [WP_030886256_1].
- DTTP + H2O => DTMP + H+ + Diphosphate in the cytosol. Nucleoside triphosphate pyrophosphorylase (dttp) (EC 3.6.1.19), encoded by SCA03_RS09350 [WP_030877507_1].
- DTMP + H2O => Phosphate + Thymidine in the cytosol. 5'-nucleotidase (dTMP) (EC 3.1.3.89), encoded by SCA03_RS26535 [WP_086817127_1].
- ATP + Thymidine => ADP + DTMP + H+ in the cytosol. Thymidine kinase (ATP:thymidine) (EC 2.7.1.21), encoded by SCA03_RS12515 [WP_030877050_1].
- ATP + DUDP <=> ADP + DUTP in the cytosol. Nucleoside-diphosphate kinase (ATP:dUDP) (EC 2.7.4.6), encoded by ndk [WP_030886256_1].
- DCTP + H2O => DCMP + H+ + Diphosphate in the cytosol. Nucleoside triphosphate pyrophosphorylase (dctp) (EC 3.6.1.65), encoded by SCA03_RS09350 [WP_030877507_1] or WP_086814639.1 or SCA03_RS28710 [WP_086815370_1].
- DCMP + H2O => Deoxycytidine + Phosphate in the cytosol. 5'-nucleotidase (dCMP) (EC 3.1.3.89), encoded by SCA03_RS26535 [WP_086817127_1].
- CTP + H2O => CMP + H+ + Diphosphate in the cytosol. Nucleoside triphosphate pyrophosphorylase (ctp) (EC 3.6.1.8), encoded by SCA03_RS09350 [WP_030877507_1] or WP_086814639.1 or SCA03_RS28710 [WP_086815370_1].
- CTP + Flavodoxin (reduced) - obsolete => DCTP + H2O + Flavodoxin (oxidized) - obsolete in the cytosol. Ribonucleoside-triphosphate reductase (CTP) (flavodoxin), no gene assigned.
- 2 GTP => 2 Diphosphate + Cyclic diguanosine monophosphate in the cytosol. Diguanylate cyclase, encoded by SCA03_RS02170 [WP_030875100_1] or SCA03_RS23675 [WP_030881733_1] or phoR [WP_030882940_1] or SCA03_RS20040 [WP_051847025_1] or afsQ1 [WP_078873923_1] or WP_086814411.1 or SCA03_RS00820 [WP_086816826_1] or SCA03_RS11700 [WP_086817909_1].
- GTP + 2 H2O => GMP + 2 H+ + 2 Phosphate in the cytosol. GTP diphosphohydrolase (EC 3.6.1.5), encoded by WP_086814530.1.
- GTP + H+ + H2O => Ammonium + XTP in the cytosol. GTP amine hydrolysis (spontaneous), spontaneous (no gene).
- H2O + XTP => H+ + Diphosphate + Xanthosine 5'-phosphate in the cytosol. Nucleoside triphosphate pyrophosphorylase (xtp) (EC 3.6.1.66), encoded by rdgB [WP_030889508_1].
- GTP => 3',5'-Cyclic GMP + Diphosphate in the cytosol. Guanylate cyclase (EC 4.6.1.2), encoded by SCA03_RS03315 [WP_078873976_1].
- 3',5'-Cyclic GMP + H2O => GMP + H+ in the cytosol. 3',5'-cyclic-nucleotide phosphodiesterase (EC 3.1.4.35), encoded by SCA03_RS20785 [WP_086815341_1].
- H2O + 5-Phosphoguanylyl(3->5)guanosine => 2 GMP + H+ in the cytosol. Linear diguanylate phosphodiesterase, no gene assigned.
- ATP + GDP <=> ADP + GTP in the cytosol. Nucleoside-diphosphate kinase (ATP:GDP) (EC 2.7.4.6), encoded by ndk [WP_030886256_1].
- ATP + UDP <=> ADP + UTP in the cytosol. Nucleoside-diphosphate kinase (ATP:UDP) (EC 2.7.4.6), encoded by ndk [WP_030886256_1].
- H2O + UTP => H+ + Diphosphate + UMP in the cytosol. Nucleoside triphosphate pyrophosphorylase (utp) (EC 3.6.1.8), encoded by SCA03_RS09350 [WP_030877507_1].
- ATP + H+ + Nicotinate D-ribonucleotide <=> Deamino-NAD+ + Diphosphate in the cytosol. Nicotinate-nucleotide adenylyltransferase (EC 2.7.7.18), encoded by nadD [WP_030892103_1] or SCA03_RS28045 [WP_030895654_1].
- GTP + H2O => GDP + H+ + Phosphate in the cytosol. Nucleoside-triphosphatase (GTP) (EC 3.6.5.6), encoded by rsgA [WP_030876408_1] or WP_086815377.1.
- GTP + H2O => GMP + H+ + Diphosphate in the cytosol. Nucleoside triphosphate pyrophosphorylase (gtp) (EC 3.6.1.8), encoded by SCA03_RS09350 [WP_030877507_1] or SCA03_RS22115 [WP_086815381_1].
- ATP + H2O => AMP + H+ + Diphosphate in the cytosol. Nucleoside triphosphate pyrophosphorylase (atp) (EC 3.6.1.8), encoded by SCA03_RS09350 [WP_030877507_1].
- GTP + H2O => Guanosine + Inorganic triphosphate in the cytosol. Nucleoside triphosphate tripolyhydrolase, encoded by SCA03_RS17975 [WP_086815558_1].
- ADP + Reduced thioredoxin => DADP + H2O + Oxidized thioredoxin in the cytosol. Ribonucleoside-diphosphate reductase (ADP) (EC 1.17.4.1), encoded by SCA03_RS12365 [WP_030877132_1] or trxA [WP_030885992_1] or trxA [WP_030890038_1] or (WP_030876380.1 and WP_086815089.1).
- ATP + DAMP <=> ADP + DADP in the cytosol. Deoxyadenylate kinase (EC 2.7.4.3), encoded by SCA03_RS16245 [WP_030880906_1] or SCA03_RS06370 [WP_030883939_1].
- ATP + DADP <=> ADP + DATP in the cytosol. Nucleoside-diphosphate kinase (ATP:dADP) (EC 2.7.4.6), encoded by ndk [WP_030886256_1].
- DATP + H+ + H2O => DITP + Ammonium in the cytosol. DATP amine hydrolysis (spontaneous), spontaneous (no gene).
- DITP + H2O => DIMP + H+ + Diphosphate in the cytosol. Nucleoside triphosphate pyrophosphorylase (ditp) (EC 3.6.1.66), encoded by rdgB [WP_030889508_1].
- DIMP + H2O => Deoxyinosine + Phosphate in the cytosol. 5'-nucleotidase (dIMP), encoded by SCA03_RS26535 [WP_086817127_1].
- DATP + H2O => DAMP + H+ + Diphosphate in the cytosol. Nucleoside triphosphate pyrophosphorylase (datp) (EC 3.6.1.19), encoded by SCA03_RS09350 [WP_030877507_1].
- DAMP + H2O => Deoxyadenosine + Phosphate in the cytosol. 5'-nucleotidase (dAMP) (EC 3.1.3.89), encoded by SCA03_RS26535 [WP_086817127_1].
- Deoxyadenosine + H+ + H2O => Deoxyinosine + Ammonium in the cytosol. Deoxyadenosine deaminase (EC 3.5.4.4), encoded by WP_030890565.1 or SCA03_RS18270 [WP_078873251_1].
- GDP + Reduced thioredoxin => DGDP + H2O + Oxidized thioredoxin in the cytosol. Ribonucleoside-diphosphate reductase (GDP) (EC 1.17.4.1), encoded by SCA03_RS12365 [WP_030877132_1] or trxA [WP_030885992_1] or trxA [WP_030890038_1] or (WP_030876380.1 and WP_086815089.1).
- ATP + DGMP <=> ADP + DGDP in the cytosol. Deoxyguanylate kinase (dGMP:ATP) (EC 2.7.4.8), encoded by gmk [WP_051846755_1].
- ATP + DGDP <=> ADP + DGTP in the cytosol. Nucleoside-diphosphate kinase (ATP:dGDP) (EC 2.7.4.6), encoded by ndk [WP_030886256_1].
- DGTP + H2O => DGMP + H+ + Diphosphate in the cytosol. Nucleoside triphosphate pyrophosphorylase (dgtp) (EC 3.6.1.19), encoded by SCA03_RS09350 [WP_030877507_1] or SCA03_RS22115 [WP_086815381_1].
- DGMP + H2O => Deoxyguanosine + Phosphate in the cytosol. 5'-nucleotidase (dGMP) (EC 3.1.3.89), encoded by SCA03_RS26535 [WP_086817127_1].
- DGTP + H2O => Deoxyguanosine + Inorganic triphosphate in the cytosol. Nucleoside triphosphate tripolyhydrolase (EC 3.1.5.1), encoded by SCA03_RS17975 [WP_086815558_1].
- Reduced thioredoxin + UDP => DUDP + H2O + Oxidized thioredoxin in the cytosol. Ribonucleoside-diphosphate reductase (UDP) (EC 1.17.4.1), encoded by SCA03_RS12365 [WP_030877132_1] or trxA [WP_030885992_1] or trxA [WP_030890038_1] or (WP_030876380.1 and WP_086815089.1).

Genes: SCA03_RS24340, WP_030890565.1, SCA03_RS18270, WP_086814589.1, SCA03_RS06715, SCA03_RS06370, SCA03_RS03315, SCA03_RS33090, SCA03_RS23545, SCA03_RS15340, SCA03_RS27315, SCA03_RS22615, SCA03_RS28045, WP_051845844.1, SCA03_RS11245, SCA03_RS22115, SCA03_RS16790, tadA, WP_086814623.1, SCA03_RS01270, SCA03_RS33985, WP_086813943.1, SCA03_RS16245, dcd, gmk, SCA03_RS02170, SCA03_RS23675, phoR, SCA03_RS20040, afsQ1, WP_086814411.1, SCA03_RS00820, SCA03_RS11700, tmk, SCA03_RS12515, WP_086817058.1, WP_086814530.1, SCA03_RS17500, WP_086815376.1, SCA03_RS22045, SCA03_RS31260, SCA03_RS02870, hpt, ndk, nadD, SCA03_RS26535, rsgA, WP_086815377.1, SCA03_RS09350, rdgB, WP_086814639.1, SCA03_RS28710, SCA03_RS17975, SCA03_RS20785, SCA03_RS33555, SCA03_RS12365, trxA, WP_030876380.1, WP_086815089.1, SCA03_RS24365, SCA03_RS11395, WP_086817816.1, pyrH, pyrR, upp, WP_078873135.1